EMBL GEMs Acetobacter ghanensis LMG 23848T: Cysteine Metabolism
Organism: Acetobacter ghanensis LMG 23848T
11 reactions and 16 genes.
The model file names no subsystems; reactions are grouped by the subsystem or pathway that their identifiers have in BiGG, VMH, KEGG or MetaCyc, so a group may be only a fragment of its pathway.

- Cys-Gly + H2O -> L-Cysteine + Glycine in the cytosol. Alanyl aminopeptidase (cys-gly) (EC 3.4.13.18), encoded by WP_059022706.1 or WP_059022888.1 or WP_059023404.1.
- L-Cysteine + H2O -> Hydrogen sulfide + Ammonium + Pyruvate in the cytosol. Cysteine Desulfhydrase (EC 4.4.1.8), encoded by WP_059023745.1.
- O-Acetyl-L-serine + Hydrogen sulfide -> Acetate + L-Cysteine + H+ in the cytosol. Cysteine synthase (EC 2.5.1.65), encoded by WP_059023199.1 or WP_059023438.1.
- L-Cysteine -> L-Alanine + Sulfur in the cytosol. Cysteine desulfurase, encoded by WP_059022706.1.
- ATP + GTP + H2O + Sulfate -> Adenosine 5'-phosphosulfate + GDP + Phosphate + Diphosphate in the cytosol. Sulfate adenyltransferase (EC 2.7.7.4), encoded by WP_059023538.1 or (WP_059023616.1 and WP_059023717.1).
- Adenosine 5'-phosphosulfate + ATP -> ADP + H+ + 3'-Phosphoadenylyl sulfate in the cytosol. Adenylyl-sulfate kinase (EC 2.7.1.25), no gene assigned.
- 3'-Phosphoadenylyl sulfate + Reduced thioredoxin -> 2 H+ + Adenosine 3',5'-bisphosphate + Sulfite + Oxidized thioredoxin in the cytosol. Phosphoadenylyl-sulfate reductase (thioredoxin) (EC 1.8.4.8), encoded by WP_059022710.1 or WP_059024751.1.
- H2O + Adenosine 3',5'-bisphosphate -> AMP + Phosphate in the cytosol. 3',5'-bisphosphate nucleotidase (EC 3.1.3.7), encoded by WP_059023402.1.
- Glutaredoxin (reduced) + 3'-Phosphoadenylyl sulfate -> Glutaredoxin (oxidized) + 2 H+ + Adenosine 3',5'-bisphosphate + Sulfite in the cytosol. Phosphoadenylyl-sulfate reductase (glutaredoxin) (EC 1.8.4.8), encoded by WP_059023682.1 or WP_059023751.1.
- Acetyl-CoA + L-Serine <-> O-Acetyl-L-serine + CoA in the cytosol. Serine O-acetyltransferase (EC 2.3.1.30), encoded by WP_059024207.1.
- O-Acetyl-L-serine + Thiosulfate -> Acetate + S-Sulfo-L-cysteine in the cytosol. O-acetyl-L-serine sulfhydrylase (EC 2.5.1.47), encoded by WP_059024542.1.